Organism: Musa acuminata
Source: MapMan bin assignment (PLAZA 5.0)

Contact site protein (16):
Ma01_g13560, Ma07_g07110, Ma06_g38770, Ma11_g16110, Ma01_g13510, Ma04_g24010, Ma04_g25660, Ma03_g08730, Ma08_g22730, Ma10_g01110, Ma05_g20650, Ma08_g10920, Ma07_g06740, Ma11_g04110, Ma05_g23290, Ma11_g21370

Actin-binding protein (2):
Ma11_g05560, Ma08_g22750

MapMan bin: Cytoskeleton organisation > endoplasmic reticulum-cytoskeleton-plasma membrane interface
Identifier: 20.7
Parent bin: Cytoskeleton organisation
Child terms with annotated genes: Cytoskeleton organisation > endoplasmic reticulum-cytoskeleton-plasma membrane interface > contact site protein (VAP27) (16); Cytoskeleton organisation > endoplasmic reticulum-cytoskeleton-plasma membrane interface > actin-binding protein (NET3) (2)
